# BRPF1
Organism: Homo sapiens

Predicted complexes listed under this subunit:
1. SAG, ARRB1, BRPF1 [hu.MAP2]
2. SAG, ARRB2, ARRB1, BRPF1 [hu.MAP3]
3. ARRB2, ARR3, BRPF1, UTP25 [hu.MAP3]
4. SAG, ARRB1, BRPF1, IRF9, WARS2 [hu.MAP2]
5. SAG, ARRB2, ARR3, ARRB1, BRPF1 [hu.MAP3]
6. SAG, ARRB2, ARRB1, BRPF1, TCOF1 [hu.MAP3]
7. ARRB2, ARR3, BRPF1, TCOF1, UTP25 [hu.MAP3]
8. ARRB2, ARR3, BRPF1, KANK1, UTP25 [hu.MAP3]
9. SAG, CAD, ARRB1, BRPF1, IRF9, WARS2 [hu.MAP2]
10. SAG, ARRB2, ARRB1, BRPF1, PLCD4, WDR70 [hu.MAP3]
11. ARRB2, ARR3, BRPF1, TCOF1, KANK1, UTP25 [hu.MAP3]
12. SAG, ARRB2, ARR3, ARRB1, BRPF1, TCOF1, UTP25 [hu.MAP3]